One subsystem of EMBL GEMs Cetobacterium ceti ATCC 700028, a genome-scale metabolic model of Cetobacterium ceti ATCC 700028: 3 reactions and 7 genes.
The model file names no subsystems; reactions are grouped by the subsystem or pathway that their identifiers have in BiGG, VMH, KEGG or MetaCyc, so a group may be only a fragment of its pathway.

- ATP [cytosol] + H2O [cytosol] + Calcium [extracellular space] => ADP [cytosol] + Calcium [cytosol] + H+ [cytosol] + Phosphate [cytosol]. Calcium transport via ABC system (EC 3.6.3.8), encoded by WP_078693385.1.
- 5 H+ + 3 NADH + Nitrite => 2 H2O + 3 NAD+ + Ammonium in the cytosol. Nitrite Reductase (NADH) (EC 1.7.1.4), encoded by WP_078692576.1.
- H+ + NADPH + Oxidized thioredoxin => NADP+ + Reduced thioredoxin in the cytosol. Thioredoxin reductase (NADPH) (EC 1.8.1.9), encoded by WP_078693043.1 or WP_078693344.1 or WP_078693416.1 or WP_078694255.1 or WP_078694258.1.

Genes: WP_078693385.1, WP_078692576.1, WP_078693043.1, WP_078693344.1, WP_078693416.1, WP_078694255.1, WP_078694258.1

Subsystem: Oxidative Phosphorylation